# Multi-process regulation > SnRK1-kinase regulatory system > regulatory protein kinase (GRIK) of SnRK1 complex

Organism: Cucumis sativus
Source: MapMan bin assignment (MapMan store resource 536)

Genes assigned to this bin (1):
- csav3_6g013850

Identifier: 27.3.2
Parent bin: Multi-process regulation > SnRK1-kinase regulatory system
